MapMan bin: Nucleotide metabolism > deoxynucleotides > salvage pathway > multisubstrate deoxyribonucleoside kinase (TK2)
Species: Utricularia gibba
Database: MapMan bin assignment (PLAZA 5.0)
Identifier: 6.3.2.2
Parent bin: Nucleotide metabolism > deoxynucleotides > salvage pathway

Genes assigned to this bin (2):
- unitig_0.g2129
- unitig_747.g21476
